Pantothenate and CoA biosynthesis in Thermotoga petrophila RKU-1
Subsystem of KBase model GCF_000016785.1, a genome-scale metabolic model of Thermotoga petrophila RKU-1. It holds 11 reactions and 8 genes.
The model file names no subsystems; reactions are grouped by the subsystem or pathway that their identifiers have in BiGG, VMH, KEGG or MetaCyc, so a group may be only a fragment of its pathway.

- CoA + apo-ACP <=> Adenosine 3-5-bisphosphate + ACP in the cytosol. CoA:apo-[acyl-carrier-protein] pantetheinephosphotransferase (EC 2.7.8.-, 2.7.8.7), encoded by TPET_RS01205. KEGG R01625.
- ATP + PAN <=> ADP + H+ + 4-phosphopantothenate in the cytosol. ATP:pantothenate 4'-phosphotransferase (EC 2.7.1.33), encoded by TPET_RS00220. KEGG R03018.
- CTP + L-Cysteine + 4-phosphopantothenate => PPi + CMP + 2 H+ + (R)-4'-Phosphopantothenoyl-L-cysteine in the cytosol. (R)-4'-Phosphopantothenate:L-cysteine ligase (EC 6.3.2.5), encoded by TPET_RS05005. KEGG R04231.
- H+ + (R)-4'-Phosphopantothenoyl-L-cysteine => CO2 + Phosphopantetheine in the cytosol. N-[(R)-4'-Phosphopantothenoyl]-L-cysteine carboxy-lyase (EC 4.1.1.36), encoded by TPET_RS05005. KEGG R03269.
- ATP + Phosphopantetheine <=> PPi + Dephospho-CoA in the cytosol. ATP:pantetheine-4'-phosphate adenylyltransferase (EC 2.7.7.3), encoded by TPET_RS00950. KEGG R03035.
- ATP + Dephospho-CoA => ADP + CoA + H+ in the cytosol. ATP:dephospho-CoA 3'-phosphotransferase (EC 2.7.1.24), encoded by TPET_RS07135. KEGG R00130.
- ATP + L-Cysteine + 4-phosphopantothenate => PPi + AMP + 2 H+ + (R)-4'-Phosphopantothenoyl-L-cysteine in the cytosol. (R)-4'-Phosphopantothenate:L-cysteine ligase (EC 6.3.2.5, 6.3.2.51), encoded by TPET_RS05005. KEGG R04230.
- NADP + Pantoate <=> NADPH + H+ + 2-Dehydropantoate in the cytosol. (R)-Pantoate:NADP+ 2-oxidoreductase (EC 1.1.1.169), encoded by TPET_RS01860. KEGG R02472.
- H2O + 3-Methyl-2-oxobutanoate + 5-10-Methylenetetrahydrofolate <=> Tetrahydrofolate + 2-Dehydropantoate in the cytosol. 5,10-Methylenetetrahydrofolate:3-methyl-2-oxobutanoate hydroxymethyltransferase (EC 2.1.2.11), encoded by TPET_RS05205. KEGG R01226.
- NADPH + H+ + ALCTT <=> NADP + 2,3-Dihydroxy-isovalerate in the cytosol. 2,3-Dihydroxy-3-methylbutanoate:NADP+ oxidoreductase (isomerizing) (EC 1.1.1.86), encoded by TPET_RS01860. KEGG R03051.
- 2,3-Dihydroxy-isovalerate => H2O + 3-Methyl-2-oxobutanoate in the cytosol. 2,3-Dihydroxy-3-methylbutanoate hydro-lyase (EC 4.2.1.9), encoded by TPET_RS01855. KEGG R01209.